Organism: Micromonospora chokoriensis. Proteins placed by automatic annotation (unreviewed entries).

Member: molybdopterin molybdotransferase (EC 2.10.1.1). Genes: GA0070612_0527 (A0A1C4UL12), GA0070612_1282 (A0A1C4VBW1)
  adenylyl-molybdopterin + molybdate = Mo-molybdopterin + AMP + H(+) [RHEA:35047]
Member: GTP 3',8-cyclase (EC 4.1.99.22). Genes: moaA (GA0070612_1295, A0A1C4VCW3)
  GTP + AH2 + S-adenosyl-L-methionine = (8S)-3',8-cyclo-7,8-dihydroguanosine 5'-triphosphate + 5'-deoxyadenosine + L-methionine + A + H(+) [RHEA:49576]
Member: cyclic pyranopterin monophosphate synthase (EC 4.6.1.17). Genes: moaC (GA0070612_1280, A0A1C4VCJ8)
  (8S)-3',8-cyclo-7,8-dihydroguanosine 5'-triphosphate = cyclic pyranopterin phosphate + diphosphate [RHEA:49580]

Pathway: molybdopterin biosynthesis (cofactor biosynthesis) in Micromonospora chokoriensis.
